Th17 cell differentiation pathway
Bos taurus pathway, WikiPathways WP5130
This pathway was inferred from Homo sapiens pathway WP5130.gpml (WP5130_r134675) with a 92.0% conversion rate.
Classified as: T-helper 17 cell; immune response pathway; signaling pathway

Th17 Cell differentiation and the effect of circadian network. The differentiation pathway for Th17 cell is considered and converted from the KEGG pathways database, whereas its connection with the circadian network is taken from the literature. All the references will be provided soon.

Interactions (the order is not curated; it follows the arrows of the diagram):
1. IL6 -> IL6R (KEGG Pathway hsa04659)
2. IL6R -> STAT3 (KEGG Pathway hsa04659)
3. RORC [nucleus] -> (RORA, RORC) (dashed line; KEGG Pathway hsa04659)
4. RORA [nucleus] -> (RORA, RORC) (dashed line; KEGG Pathway hsa04659)
5. HIF1A [nucleus] -> HIF1A (dashed line; KEGG Pathway hsa04659)
6. SOCS3 [nucleus] -| STAT3 (KEGG Pathway hsa04917; PMID 31748929)
7. IL23R [nucleus] -> IL23A (dashed line; KEGG Pathway hsa04659)
8. IL23A -> IL23R (KEGG Pathway hsa04659)
9. IL23R -> STAT3 (KEGG Pathway hsa04659)
10. TGFB1 -> TGFBR1 (KEGG Pathway hsa04659)
11. TGFBR1 -> SMAD2 (KEGG Pathway hsa04659)
12. IL1B -> IL1B (KEGG Pathway hsa04659)
13. IL1B -> (MAPK14, MTOR) (KEGG Pathway hsa04659)
14. MTOR -> DNA [nucleus] (KEGG Pathway hsa04659)
15. IRF4 [nucleus] -> IRF4 [nucleus] (dashed line; KEGG Pathway hsa04659)
16. RORA [nucleus] -> ARNTL (BMAL1) [nucleus] (KEGG Pathway hsa04710)
17. IL21 [nucleus] -> IL21 (dashed line; KEGG Pathway hsa04659)
18. IL21 -> IL21R (KEGG Pathway hsa04659)
19. IL21R -> STAT3 (KEGG Pathway hsa04659)
20. CD4 is linked to LCK
21. LCK -> ZAP70 (KEGG Pathway hsa04659)
22. ZAP70 -> LAT (KEGG Pathway hsa04659)
23. PPP3CA -> NFATC1 (KEGG Pathway hsa04659)
24. LAT -> MAPK1 (dashed line)
25. LAT -> PLCG1 (KEGG Pathway hsa04659)
26. LAT -> (MAPK8, MAPK14) (dashed line; KEGG Pathway hsa04659)
27. MAPK1 -> FOS (KEGG Pathway hsa04659)
28. PRKCQ -> IKBKB (dashed line; KEGG Pathway hsa04659)
29. IKBKB -> NFKBIA (KEGG Pathway hsa04659)
30. NFKBIA cleaves NFKB1
31. (MAPK8, MAPK14) -> JUN (KEGG Pathway hsa04659)
32. CD247 is linked to ZAP70
33. IL4 -> IL4R (KEGG Pathway hsa04659)
34. IL4R -> STAT6 (KEGG Pathway hsa04659)
35. GATA3 [nucleus] -> GATA3 [nucleus] (dashed line; KEGG Pathway hsa04659)
36. FOXP3 [nucleus] -| RORC [nucleus] (KEGG Pathway hsa04659)
37. FOXP3 [nucleus] is linked to RUNX1 [nucleus]
38. IL27 -> IL27RA (KEGG Pathway hsa04659)
39. IL27RA -> STAT1 (KEGG Pathway hsa04659)
40. TBX21 [nucleus] -> TBX21 [nucleus] (dashed line; KEGG Pathway hsa04659)
41. TBX21 [nucleus] -| RUNX1 [nucleus] (KEGG Pathway hsa04659)
42. IFNG -> IFNGR1 (KEGG Pathway hsa04659)
43. IFNGR1 -> STAT1 (KEGG Pathway hsa04659)
44. IL2 -> IL2RA (KEGG Pathway hsa04659)
45. IL2RA -> STAT5A (KEGG Pathway hsa04659)
46. (CRY1, PER1) -| (ARNTL (BMAL1), CLOCK)
47. (CRY1, PER1) -> (CRY1, PER1) (dashed line; KEGG Pathway hsa04710)
48. NR1D1 [nucleus] -| ARNTL (BMAL1) [nucleus] (KEGG Pathway hsa04710)
49. NR1D1 [nucleus] -| NFIL3 [nucleus] (PMID 29234010)
50. NFIL3 [nucleus] -| PER1 [nucleus] (KEGG Pathway hsa04710)

Genes and proteins (70): SOCS3, IL1B, IRF4, IL22, HIF1A, TGFBR1, IL6, IL23R, JAK1, RORA, IL6R, IL21, PLCG1, RORC, MAPK14, BOLA-DMA, MTOR, TGFB1, IL23A, IL21R, TYK2, JAK2, HSP90AA1, STAT3, SMAD2, AHR, IL17A, IL17F, NFKBIA, JUN, FOS, NFKB1, NFATC1, MAPK8, MAPK1, PRKCQ, ZAP70, LCK, CD247, IL4R, IL4, LAT, CD3E, CD3D, TCRA, CD3G, CD4, STAT6, PPP3CA, IKBKB, GATA3, TBX21, RUNX1, FOXP3, RXRA, RARA, STAT5A, STAT1, IL2RA, IFNGR1, IL2, IFNG, IL27RA, IL27, NFIL3, CRY1, PER1, NR1D1, BMAL1, CLOCK

Diagram labels: Nucleus; DNA; IP3; Ca2+; DAG3; Antigen; ATRA
References:
- Chen, Wei et al. (2018) ROCK2, but not ROCK1 interacts with phosphorylated STAT3 and co-occupies TH17/TFH gene promoters in TH17-activated human T cells Scientific reports. PMID 30413785
- Sutton, Caroline E et al. (2017) Loss of the molecular clock in myeloid cells exacerbates T cell-mediated CNS autoimmune disease Nature communications. PMID 29234010
- Tsai et al. (2020) Down-regulation of aryl hydrocarbon receptor intensifies carcinogen-induced retinal lesion via SOCS3-STAT3 signaling Cell biology and toxicology. PMID 31748929
- Chang, Fang-Chen (2016) A Dual Role for REV-ERB alpha in Th17 Cell Mediated Immune Response University of California, San Diego [PhD thesis].